# SapurV1A.0606s0090 targets

Organism: Salix purpurea
Source: PlantRegMap
Method: promoter motif matches that lie in conserved elements or pass the FunTFBS conservation filter

Targets with a functional binding site (FunTFBS) (14):
SapurV1A.1268s0060, SapurV1A.0070s0390, SapurV1A.0250s0400, SapurV1A.2086s0010, SapurV1A.0968s0070, SapurV1A.0010s0320, SapurV1A.0338s0010, SapurV1A.0183s0010, SapurV1A.1898s0030, SapurV1A.0831s0040, SapurV1A.0062s0110, SapurV1A.0274s0230, SapurV1A.1064s0010, SapurV1A.0314s0100

Targets with a motif in a conserved element (65):
SapurV1A.0003s0870, SapurV1A.0008s0540, SapurV1A.0011s0080, SapurV1A.0013s0600, SapurV1A.0016s0060, SapurV1A.0018s0320, SapurV1A.0020s0700, SapurV1A.0023s0470, SapurV1A.0034s0240, SapurV1A.0038s0230, SapurV1A.0040s0150, SapurV1A.0041s0710, SapurV1A.0051s0490, SapurV1A.0061s0470, SapurV1A.0077s0390, SapurV1A.0083s0410, SapurV1A.0094s0610, SapurV1A.0100s0070, SapurV1A.0107s0410, SapurV1A.0116s0260, SapurV1A.0118s0420, SapurV1A.0152s0120, SapurV1A.0188s0010, SapurV1A.0226s0070, SapurV1A.0231s0300,
SapurV1A.0259s0130, SapurV1A.0279s0050, SapurV1A.0282s0280, SapurV1A.0299s0090, SapurV1A.0312s0040, SapurV1A.0383s0120, SapurV1A.0383s0130, SapurV1A.0448s0080, SapurV1A.0457s0060, SapurV1A.0534s0120, SapurV1A.0541s0070, SapurV1A.0650s0030, SapurV1A.0650s0060, SapurV1A.0655s0040, SapurV1A.0673s0030, SapurV1A.0788s0100, SapurV1A.0928s0160, SapurV1A.0984s0140, SapurV1A.1065s0010, SapurV1A.1090s0030, SapurV1A.1156s0090, SapurV1A.1196s0080, SapurV1A.1205s0110, SapurV1A.1259s0010, SapurV1A.1302s0010,
SapurV1A.1412s0130, SapurV1A.1438s0070, SapurV1A.1542s0030, SapurV1A.1609s0030, SapurV1A.1685s0010, SapurV1A.1719s0010, SapurV1A.1724s0010, SapurV1A.1769s0040, SapurV1A.1784s0050, SapurV1A.1786s0020, SapurV1A.1922s0020, SapurV1A.2285s0010, SapurV1A.3261s0020, SapurV1A.3437s0010, SapurV1A.4249s0010
